Glyoxylate and dicarboxylate metabolism - Novacetimonas hansenii
KEGG pathway kha00630
Organism: Novacetimonas hansenii (Prokaryotes > Bacteria > Alphaproteobacteria > Novacetimonas)
The steps and any description are KEGG's general ones. This genome's genes are matched to them by orthology.
Class: Metabolism > Carbohydrate metabolism

[Reactions]
- 2-Phosphoglycolate => Glycolate. 2-Phosphoglycolate + H2O <=> Glycolate + Orthophosphate (R01334, EC 3.1.3.18). Catalysed by phosphoglycolate phosphatase: IFJ82_11675, IFJ82_11930.
- Hydrogen peroxide => Oxygen. 2 Hydrogen peroxide <=> Oxygen + 2 H2O (R00009, EC 1.11.1.6). Catalysed by catalase: IFJ82_10015.
- Glycine => L-Serine. 5,10-Methylenetetrahydrofolate + Glycine + H2O <=> Tetrahydrofolate + L-Serine (R00945, EC 2.1.2.1). Catalysed by glycine hydroxymethyltransferase: IFJ82_07430.
- Hydroxypyruvate => D-Glycerate. D-Glycerate + NAD+ <=> Hydroxypyruvate + NADH + H+ (R01388, EC 1.1.1.81). Catalysed by glyoxylate/hydroxypyruvate reductase: IFJ82_08695, IFJ82_11145.
- Hydroxypyruvate => D-Glycerate. D-Glycerate + NADP+ <=> Hydroxypyruvate + NADPH + H+ (R01392, EC 1.1.1.79, 1.1.1.81). Catalysed by glyoxylate/hydroxypyruvate reductase: IFJ82_08695, IFJ82_11145.
- Glycine => Ammonia. Glycine + Tetrahydrofolate + NAD+ <=> 5,10-Methylenetetrahydrofolate + Ammonia + CO2 + NADH + H+ (R01221, EC 1.4.1.27). Catalysed by glycine cleavage system P protein (glycine dehydrogenase): gcvP (IFJ82_13250); dihydrolipoyl dehydrogenase: IFJ82_00160, lpdA (IFJ82_07635); glycine cleavage system T protein (aminomethyltransferase): gcvT (IFJ82_13260); glycine cleavage system H protein: gcvH (IFJ82_13255).
- Acetyl-CoA + Oxaloacetate <=> Citrate. Citrate + CoA <=> Acetyl-CoA + H2O + Oxaloacetate (R00351, EC 2.3.3.1). Catalysed by citrate synthase: IFJ82_07075.
- Citrate <=> cis-Aconitate. Citrate <=> cis-Aconitate + H2O (R01325, EC 4.2.1.3). Catalysed by aconitate hydratase A / 2-methylisocitrate dehydratase: acnA (IFJ82_00410).
- cis-Aconitate <=> Isocitrate. Isocitrate <=> cis-Aconitate + H2O (R01900, EC 4.2.1.3). Catalysed by aconitate hydratase A / 2-methylisocitrate dehydratase: acnA.
- Glycolaldehyde <=> Glycolate. Glycolaldehyde + NAD+ + H2O <=> Glycolate + NADH + H+ (R01333, EC 1.2.1.21). Catalysed by lactaldehyde dehydrogenase / glycolaldehyde dehydrogenase: aldA (IFJ82_13125).
- Glycolate <=> Glyoxylate. Glycolate + NADP+ <=> Glyoxylate + NADPH + H+ (R00465, EC 1.1.1.79). Catalysed by glyoxylate/hydroxypyruvate reductase: IFJ82_08695, IFJ82_11145.
- L-Glutamate => L-Glutamine. ATP + L-Glutamate + Ammonia <=> ADP + Orthophosphate + L-Glutamine (R00253, EC 6.3.1.2). Catalysed by glutamine synthetase: glnA (IFJ82_15050).
- D-Glycerate => 2-Phospho-D-glycerate. D-Glycerate + ATP <=> 2-Phospho-D-glycerate + ADP (R08572, EC 2.7.1.165). Catalysed by glycerate 2-kinase: IFJ82_13140.
- 4-Hydroxy-2-oxoglutarate <=> Pyruvate + Glyoxylate (R00470, EC 4.1.3.42). Catalysed by 2-dehydro-3-deoxyphosphogluconate aldolase / (4S)-4-hydroxy-2-oxoglutarate aldolase: eda (IFJ82_13330).
- N-Formylderivatives => Formate. 10-Formyltetrahydrofolate + H2O <=> Formate + Tetrahydrofolate (R00944, EC 3.5.1.10). Catalysed by formyltetrahydrofolate deformylase: purU (IFJ82_04075).

[Modules complete in this genome]
- Glycine cleavage system (M00621)
